Organism: Oryza barthii

Inferred computationally, by protein orthology, from the curated rice pathway; names of forms and residue numbers follow that pathway's proteins.

Steps, following the curated links (steps without a link are placed after those that make their inputs):

(1) aspartate kinase
Reaction: L-Asp + ATP => L-aspartyl-4-phosphate + ADP
Compartment: cytosol
Enzyme or catalyst: aspartate kinase, aspartate kinase activity (EC 2.7.2.4)
Where:
  L-Asp = L-aspartate(1-)
  L-aspartyl-4-phosphate = 4-phospho-L-aspartic acid
  aspartate kinase = any of OBART03G41050, OBART08G11580, OBART01G42590, OBART07G11010, OBART09G04270
Leads to: step 2
Leads on, in another pathway, to: aspartate-semialdehyde dehydrogenase plastidic

(2) aspartate-semialdehyde dehydrogenase
Reaction: L-aspartyl-4-phosphate + NADPH + H+ => L-aspartate-semialdehyde + NADP+ + Pi
Compartment: cytosol
Enzyme or catalyst: aspartate-semialdehyde dehydrogenase, aspartate-semialdehyde dehydrogenase (NADP+) activity (EC 1.2.1.11)
Where:
  L-aspartate-semialdehyde = L-aspartic 4-semialdehyde
  aspartate-semialdehyde dehydrogenase = any of OBART03G26180, OBART03G34970, OBART10G14330
Leads to: step 3
Leads on, in another pathway, to: homoserine dehydrogenase

(3) dihydrodipicolinate synthase
Reaction: L-aspartate-semialdehyde + PYR => L-2,3-dihydrodipicolinate + 2 H2O
Compartment: cytosol
Enzyme or catalyst: dihydrodipicolinate synthase, 4-hydroxy-tetrahydrodipicolinate synthase activity (EC 4.3.3.7)
Where:
  PYR = pyruvate
  L-2,3-dihydrodipicolinate = (S)-2,3-dihydrodipicolinic acid
  dihydrodipicolinate synthase = any of OBART04G22440, OBART04G05370
Leads to: step 4
Leads on, in another pathway, to: dihydrodipicolinate reductase plastidic

(4) dihydrodipicolinate reductase
Reaction: L-2,3-dihydrodipicolinate + NAD(P)H + H+ => tetrahydrodipicolinate + NAD(P)+
Compartment: cytosol
Enzyme or catalyst: dihydrodipicolinate reductase, 4-hydroxy-tetrahydrodipicolinate reductase activity (EC 1.17.1.8)
Where:
  NAD(P)H = any of NADH, NADPH
  tetrahydrodipicolinate = (S)-2,3,4,5-tetrahydrodipicolinate(2-)
  NAD(P)+ = any of NAD+, NADP+
  dihydrodipicolinate reductase = any of OBART03G01320, OBART03G26180, Homologues of dihydrodipicolinate reductase (LOC_OS02G24020.1), OBART08G23080, OBART04G16690, OBART02G23040, OBART06G24030, OBART03G10320, OBART02G05420, OBART10G14330, OBART03G01430, OBART08G01630
  Homologues of dihydrodipicolinate reductase (LOC_OS02G24020.1) = any of OBART02G15120
Leads on, in another pathway, to: diaminopimelate aminotransferase plastidic

(5) diaminopimelate decarboxylase
Reaction: meso-diaminopimelate => CO2 + L-Lys
Compartment: cytosol
Enzyme or catalyst: OBART02G15260, diaminopimelate decarboxylase activity (EC 4.1.1.20)
Where:
  meso-diaminopimelate = meso-2,6-diaminopimelic acid
  L-Lys = L-lysinium(1+)

Members (21): OBART01G42590, OBART02G05420, OBART02G15120, OBART02G15260, OBART02G23040, OBART03G01320, OBART03G01430, OBART03G10320, OBART03G26180, OBART03G34970, OBART03G41050, OBART04G05370, OBART04G16690, OBART04G22440, OBART06G24030, OBART07G11010, OBART08G01630, OBART08G11580, OBART08G23080, OBART09G04270, OBART10G14330

These steps make up the pathway: Lysine biosynthesis II
Plant Reactome R-OBA-1119283; GO: obsolete L-lysine biosynthetic process via diaminopimelate and L-2-acetamido-6-oxoheptanedioate (GO:0033360)

Part of: Amino acid biosynthesis